Purine catabolism in Lachnospiraceae nov ERR1204046
Subsystem of AGORA2 Lachnospiraceae nov ERR1204046, a genome-scale metabolic model of Lachnospiraceae nov ERR1204046, version 2.01. It holds 9 reactions and 6 genes.
Reactions are grouped by the subsystem they have in other AGORA2 strains.

1. 5aizc decarboxylase (5AIZCDC), EC 4.1.1.21
   5-amino-1-(5-phospho-D-ribosyl)imidazole-4-carboxylate + H+ -> 5-amino-1-(5-phospho-D-ribosyl)imidazole + CO2  (cytoplasm)
   Genes: (ERR1204046.contigs.RAST.CDS.1446 and unknown gene) or ERR1204046.contigs.RAST.CDS.1446

2. adenosine hydrolase (ADNUC), EC 3.2.2.8
   Adenosine + H2O -> Adenine + D-ribose  (cytoplasm)
   Genes: ERR1204046.contigs.RAST.CDS.473

3. Purine-Nucleoside Phosphorylase (Deoxyadenosine) (PUNP2), EC 2.4.2.1
   2-deoxyadenosine + phosphate <-> 2-Deoxy-D-ribose 1-phosphate + Adenine  (cytoplasm)
   Genes: ERR1204046.contigs.RAST.CDS.1017

4. Purine-Nucleoside Phosphorylase (Deoxyguanosine) (PUNP4), EC 2.4.2.1, 2.4.2.4
   Deoxyguanosine + phosphate <-> 2-Deoxy-D-ribose 1-phosphate + Guanine  (cytoplasm)
   Genes: ERR1204046.contigs.RAST.CDS.1017

5. Purine-Nucleoside Phosphorylase (Deoxyinosine) (PUNP6), EC 2.4.2.1, 2.4.2.4
   Deoxyinosine + phosphate <-> 2-Deoxy-D-ribose 1-phosphate + Hypoxanthine  (cytoplasm)
   Genes: ERR1204046.contigs.RAST.CDS.1017

6. Purine-Nucleoside Phosphorylase (Inosine) (PUNP5), EC 2.4.2.1, 2.4.2.15
   Inosine + phosphate <-> Hypoxanthine + alpha-D-Ribose 1-phosphate  (cytoplasm)
   Genes: ERR1204046.contigs.RAST.CDS.1017

7. Purine-Nucleoside Phosphorylase (Guanosine) (PUNP3), EC 2.4.2.1, 2.4.2.15
   Guanosine + phosphate <-> Guanine + alpha-D-Ribose 1-phosphate  (cytoplasm)
   Genes: ERR1204046.contigs.RAST.CDS.1017

8. Xanthine phosphoribosyltransferase, reversible (XPPTr), EC 2.4.2.22, 2.4.2.8
   Diphosphate + Xanthosine 5-phosphate <-> 5-Phospho-alpha-D-ribose 1-diphosphate + Xanthine  (cytoplasm)
   Genes: ERR1204046.contigs.RAST.CDS.740 or ERR1204046.contigs.RAST.CDS.277

9. Xanthine:NAD+ Oxidoreductase (r0502), EC 1.17.1.4
   H2O + NAD+ + Xanthine -> H+ + NADH + Urate  (cytoplasm)
   Genes: unknown gene and ERR1204046.contigs.RAST.CDS.2799 and unknown gene

Genes: ERR1204046.contigs.RAST.CDS.1446, ERR1204046.contigs.RAST.CDS.473, ERR1204046.contigs.RAST.CDS.1017, ERR1204046.contigs.RAST.CDS.740, ERR1204046.contigs.RAST.CDS.277, ERR1204046.contigs.RAST.CDS.2799